Exchange reactions in Homo sapiens
Subsystem of HepG2 (ecModels, cell_lines), a genome-scale metabolic model of Homo sapiens. It holds 264 reactions.

Boundary reactions, extracellular, both ways: benzo[a]pyrene; naphthalene; aflatoxin B1; trichloroethene; bromobenzene; 7,12-dimethylbenz[a]anthracene; 4-(n-nitrosomethylamino)-1-(3-pyridyl)-1-butanone; 1-nitronaphthalene; 1,1-dichloroethylene; 1,2-dibromoethane; propanoate; butyrate; valeric acid; hexanoic acid; heptylic acid; octanoic acid; nonanoic acid; decanoic acid; undecylic acid; NEFA blood pool in; glucose; H2O; alanine; asparagine; glutamine; tyrosine; cysteine; arginine; glycine; proline; serine; aspartate; glutamate; Pi; NH3; sulfate; urate; Fe2+; Na+; HCO3-; H+; zinc; K+; choline; ethanolamine; glycerol; acetate; ornithine; sulfite; 4-aminobutyrate; dopamine; noradrenaline; 5-hydroxy-L-tryptophan; adrenaline; Fe3+; D-aspartate; D-alanine; ethanol; 5-formyl-THF; PNP; lactose; thiamin-P; thiamin-PPP; heme; biotin; biocytin; heparan sulfate proteoglycan; keratan sulfate I; keratan sulfate I, degradation product 1; keratan sulfate II (core 2-linked); keratan sulfate II (core 4-linked); chondroitin sulfate A (GalNAc4S-GlcA) proteoglycan; chondroitin sulfate B - dermatan sulfate (IdoA2S-GalNAc4S) proteoglycan; chondroitin sulfate C (GalNAc6S-GlcA) proteoglycan; chondroitin sulfate D (GlcNAc6S-GlcA2S) proteoglycan; chondroitin sulfate E (GalNAc4,6diS-GlcA) proteoglycan; hyaluronate; de-Fuc form of PA6; PA6; n2m2nmasn; estradiol-17beta 3-glucuronide; acetoacetate; pyruvate; (R)-3-hydroxybutanoate; L-lactate; D-lactate; mannose; fructose; galactose; ADP-ribose; riboflavin; pantothenate; folate; chloride; alpha-tocopherol; alpha-tocotrienol; gamma-tocopherol; gamma-tocotrienol; ITP; dITP; ascorbate; thiamin; hydrogen-cyanide; homoserine; lepidimoide; oxalate; chitin-component; lipoic acid; glucosamine; selenate; citrulline; D-xylose; glycophosphatidylinositol-(GPI)-anchored-protein-precursor; 10-formyl-THF; 10-formyl-THF-glu(5); 10-formyl-THF-glu(6); 10-formyl-THF-glu(7); 2-hydroxybutyrate; L-dopa; cGMP; 5alpha-dihydrotestosterone-glucuronide; pentaglutamyl-folate(DHF); 5-methyl-THF; pentaglutamyl-folate(THF); hexaglutamyl-folate(DHF); hexaglutamyl-folate(THF); heptaglutamyl-folate(DHF); heptaglutamyl-folate(THF); acetone; acetylcholine; adenosine; ADP; etiocholan-3alpha-ol-17-one 3-glucuronide; AKG; beta-alanine; AMP; androsterone-glucuronide; aquacob(III)alamin; L-arabinose; bilirubin-bisglucuronoside; bilirubin-monoglucuronoside; bilirubin; cAMP; cys-gly; cholate; glycocholate; taurocholate; glycochenodeoxycholate; taurochenodeoxycholate; cholesterol.

Boundary reactions, extracellular, both ways: citrate; CMP; creatine; L-carnitine; cortisol; cytidine; deoxycytidine; deoxyadenosine; deoxyguanosine; dehydroascorbic acid; dehydroepiandrosterone sulfate; dihydrofolate; deoxyinosine; deoxyuridine; ebastine; 16-glucuronide-estriol; estrone-glucuronide; estrone 3-sulfate; formate; 6-deoxy-L-galactose; globoside; (5-L-glutamyl)-L-amino acid; GDP; betaine; GMP; GQ1b; guanosine; GSSG; GSH; GTP; H2O2; IDP; IMP; inositol; inosine; cystine; leukotriene A4; leukotriene C4; LTD4; leukotriene E4; maltose; methanol; O2-; hydroxide; D-proline; prostaglandin E1; prostaglandin E2; prostaglandin F2alpha; pyridoxamine; retinoate; D-serine; sphingosine-1-phosphate; serotonin; succinate; sucrose; D-tagatose; taurine; THF; thymidine; thyroxine; trehalose; triiodothyronine; testosterone glucuronide; UDP; UMP; urea; uridine; UTP; vitamin D2; galactosylglycerol; maltodecaose; XTP; estriol; etiocholanolone; ADP-glucose; ADP-mannose; D-ribulose; creatinine; 4-nitrophenyl-phosphate; 5-L-gamma-glutamyl; D-glucitol; spermine dialdehyde; xanthurenate; G00040; spermine; albumin.

Boundary reactions, extracellular, enters the system: chylomicron; VLDL; LDL; chylomicron remnant; VLDL remnant; HDL remnant; LDL remnant; linoleate; linolenate; phytanic acid; histidine; isoleucine; leucine; lysine; methionine; phenylalanine; threonine; tryptophan; valine; O2.

Boundary reactions, extracellular, leaves the system: VLDL; LDL; chylomicron remnant; VLDL remnant; HDL remnant; LDL remnant; CO2.

Boundary reactions, lysosome, both ways: cholesterol-ester pool.